DNA strand Elongation

Organism: Pistacia vera
Source: Plant Reactome R-PVE-9675823; GO: DNA strand elongation involved in DNA replication (GO:0006271)

Inferred computationally, by protein orthology, from the curated rice pathway; names of forms and residue numbers follow that pathway's proteins.

Parent pathway: Synthesis of DNA
Sub-pathways:
- Lagging strand synthesis
- Leading strand synthesis

Members (sub-pathways included) (17): EVM0009990, LOC116104952, LOC116105859, LOC116112166, LOC116116238, LOC116121625, LOC116121979, LOC116122445, LOC116122518, LOC116124571, LOC116124593, LOC116126681, LOC116128224, LOC116131293, LOC116131615, LOC116131617, LOC116137555